One subsystem of Gut microbiome atlas model msp_1433, a genome-scale metabolic model of unclassified Ruminococcaceae (metagenomic species pangenome msp_1433): 3 reactions.
The model file names no subsystems; reactions are grouped by the subsystem or pathway that their identifiers have in BiGG, VMH, KEGG or MetaCyc, so a group may be only a fragment of its pathway.

1. acetyl-CoA:phosphate acetyltransferase, EC 2.3.1.8
   Phosphate + H+ + Propionyl-CoA <-> CoA + Propionyl phosphate  (cytosol)

2. 2-Hydroxybutyrate:NAD+ oxidoreductase, EC 1.1.1.27
   NADH + H+ + 2-Oxobutyrate -> NAD + 2-Hydroxybutyrate  (cytosol)

3. Glycerone-phosphate phospho-lyase, EC 4.2.3.3
   Glycerone-phosphate -> Phosphate + H+ + 2-Oxopropanal  (cytosol)

Subsystem: Propanoate metabolism